Organism: Triticum turgidum
Source: MapMan bin assignment (PLAZA 5.0)

Genes assigned to this bin (2):
- TRITD6Av1G044700
- TRITD6Bv1G057400

MapMan bin: RNA processing > RNA surveillance > exosome complex > associated co-factor activities > SUPERKILLER (SKI) regulation complex > RNA helicase component SKI2
Identifier: 16.4.1.2.6.1
Parent bin: RNA processing > RNA surveillance > exosome complex > associated co-factor activities > SUPERKILLER (SKI) regulation complex
